# Glyoxylate and dicarboxylate metabolism - Neodiprion fabricii
KEGG pathway nfb00630
Organism: Neodiprion fabricii (Eukaryotes > Animals > Insects > Hymenoptera)
Projected from a reference pathway through KEGG orthologs, so not all of it need apply to this organism.
Class: Metabolism > Carbohydrate metabolism

Photorespiration (module M00532, partly present)
Step 1: D-Ribulose 1,5-bisphosphate => 2-Phosphoglycolate + 3-Phospho-D-glycerate. Reaction R03140. No gene is listed for this step.
Step 2: 2-Phosphoglycolate => Glycolate. 2-Phosphoglycolate + H2O <=> Glycolate + Orthophosphate (R01334, EC 3.1.3.18). Catalysed by phosphoglycolate phosphatase: 124184183, 124184801.
Step 3: Glycolate + Oxygen <=> Glyoxylate + Hydrogen peroxide (R00475, EC 1.1.3.15). Catalysed by (S)-2-hydroxy-acid oxidase: Hao (124176058).
Step 4: Hydrogen peroxide => Oxygen. 2 Hydrogen peroxide <=> Oxygen + 2 H2O (R00009, EC 1.11.1.6). Catalysed by catalase: Cat (124176396).
Step 5: From the product of step 3: Glyoxylate + L-Glutamate => 2-Oxoglutarate + Glycine. Glycine + 2-Oxoglutarate <=> Glyoxylate + L-Glutamate (R00372, EC 2.6.1.44). Catalysed by alanine-glyoxylate transaminase / (R)-3-amino-2-methylpropionate-pyruvate transaminase: 124175554; alanine-glyoxylate transaminase / serine-glyoxylate transaminase / serine-pyruvate transaminase: Agxt (124182675).
* Alternative to step 5: Glyoxylate => Glycine. L-Alanine + Glyoxylate <=> Pyruvate + Glycine (R00369, EC 2.6.1.44). Catalysed by alanine-glyoxylate transaminase / (R)-3-amino-2-methylpropionate-pyruvate transaminase: 124175554; alanine-glyoxylate transaminase / serine-glyoxylate transaminase / serine-pyruvate transaminase: Agxt.
Step 6: Glycine => L-Serine. 5,10-Methylenetetrahydrofolate + Glycine + H2O <=> Tetrahydrofolate + L-Serine (R00945, EC 2.1.2.1). Catalysed by glycine hydroxymethyltransferase: Shmt (124176932).
Step 7: L-Serine + Glyoxylate <=> Hydroxypyruvate + Glycine (R00588, EC 2.6.1.45). Catalysed by alanine-glyoxylate transaminase / serine-glyoxylate transaminase / serine-pyruvate transaminase: Agxt.
Step 8: Hydroxypyruvate => D-Glycerate. D-Glycerate + NAD+ <=> Hydroxypyruvate + NADH + H+ (R01388, EC 1.1.1.81). Catalysed by glyoxylate/hydroxypyruvate reductase: 124176595. Alternatively: D-Glycerate + NADP+ <=> Hydroxypyruvate + NADPH + H+ (R01392, EC 1.1.1.79, 1.1.1.81). Catalysed by glyoxylate/hydroxypyruvate reductase: 124176595.
Step 9: D-Glycerate => 3-Phospho-D-glycerate. Reaction R01514. No gene is listed for this step.
Step 10: From the product of step 7: Glycine => Ammonia. Glycine + Tetrahydrofolate + NAD+ <=> 5,10-Methylenetetrahydrofolate + Ammonia + CO2 + NADH + H+ (R01221, EC 1.4.1.27). Catalysed by glycine cleavage system P protein (glycine dehydrogenase): 124180477; dihydrolipoyl dehydrogenase: 124181527; glycine cleavage system T protein (aminomethyltransferase): 124184699; glycine cleavage system H protein: ppl (124176179).

Glyoxylate cycle (module M00012, partly present)
Step 1: Acetyl-CoA + Oxaloacetate <=> Citrate. Citrate + CoA <=> Acetyl-CoA + H2O + Oxaloacetate (R00351, EC 2.3.3.1). Catalysed by citrate synthase: kdn (124179432).
Step 2: Citrate <=> cis-Aconitate. Citrate <=> cis-Aconitate + H2O (R01325, EC 4.2.1.3). Catalysed by aconitate hydratase: 124176370, 124184512.
Step 3: cis-Aconitate <=> Isocitrate. Isocitrate <=> cis-Aconitate + H2O (R01900, EC 4.2.1.3). Catalysed by aconitate hydratase: 124176370, 124184512.
Step 4: Isocitrate => Glyoxylate. Reaction R00479. No gene is listed for this step.
Step 5: Acetyl-CoA + Glyoxylate => (S)-Malate. Reaction R00472 or R00473 then R10612. No gene is listed for this step.
Step 6: (S)-Malate <=> Oxaloacetate. (S)-Malate + NAD+ <=> Oxaloacetate + NADH + H+ (R00342, EC 1.1.1.37). Catalysed by malate dehydrogenase: Mdh1 (124177461); malate dehydrogenase: 124175651, Mdh2 (124177523), 124178852.

Further reactions
* Acetyl-CoA => Acetoacetyl-CoA. 2 Acetyl-CoA <=> CoA + Acetoacetyl-CoA (R00238, EC 2.3.1.9). Catalysed by acetyl-CoA C-acetyltransferase: Acat2 (124182437), Acat1 (124187242).
* Glycolate <=> Glyoxylate. Glycolate + NADP+ <=> Glyoxylate + NADPH + H+ (R00465, EC 1.1.1.79). Catalysed by glyoxylate/hydroxypyruvate reductase: 124176595.
* L-Glutamate => L-Glutamine. ATP + L-Glutamate + Ammonia <=> ADP + Orthophosphate + L-Glutamine (R00253, EC 6.3.1.2). Catalysed by glutamine synthetase: Gs2 (124187130).
* Hydroxypyruvate <=> 2-Hydroxy-3-oxopropanoate (R01394, EC 5.3.1.22). Catalysed by hydroxypyruvate isomerase: Gip (124180805).
* D-Glycerate => 2-Phospho-D-glycerate. D-Glycerate + ATP <=> 2-Phospho-D-glycerate + ADP (R08572, EC 2.7.1.165). Catalysed by glycerate 2-kinase: 124179724.
* Acetate => Acetyl-CoA. ATP + Acetate + CoA <=> AMP + Diphosphate + Acetyl-CoA (R00235, EC 6.2.1.1). Catalysed by acetyl-CoA synthetase: AcCoAS (124174966).
* N-Formylderivatives => Formate. L-Formylkynurenine + H2O <=> Formate + L-Kynurenine (R01959, EC 3.5.1.9). Catalysed by arylformamidase: KFase (124177348).

Compounds on the reference map, across all species
Oxygen; CO2; Ammonia; Pyruvate; Acetyl-CoA; L-Glutamate; 2-Oxoglutarate; Hydrogen peroxide; Acetate; Oxaloacetate; Glycine; Succinate; Glyoxylate; Formate; L-Glutamine; L-Serine; Succinyl-CoA; Propanoyl-CoA; Glycerone phosphate; Butanoyl-CoA; (S)-Malate; Citrate; Glycolate; Hydroxypyruvate; 3-Phospho-D-glycerate; Oxalate; D-Glycerate; Glycolaldehyde; Isocitrate; Oxalyl-CoA; Acetoacetyl-CoA; cis-Aconitate; meso-Tartaric acid; 2-Phospho-D-glycerate; (S)-Methylmalonyl-CoA; Formyl-CoA; Crotonoyl-CoA; Pentanoyl-CoA; (R,R)-Tartaric acid; Dihydroxyfumarate; 2-Phosphoglycolate; 4-Hydroxy-2-oxoglutarate; 2-Hydroxy-3-oxopropanoate; D-Ribulose 1,5-bisphosphate; (R)-Methylmalonyl-CoA; Ethylene glycol; Mesaconate; 3-Ethylmalate; 3-Oxalomalate; 3-Propylmalate; Formyl phosphate; 2-Hydroxy-3-oxoadipate; 2-Hydroxy-3-oxosuccinate; trans-2,3-Epoxysuccinate; (R)-3-Hydroxybutanoyl-CoA; L-threo-3-Methylaspartate; L-Malyl-CoA; L-erythro-3-Methylmalyl-CoA; 2-Methylfumaryl-CoA; N-Formylderivatives; (2S)-Ethylmalonyl-CoA; (2S)-Methylsuccinyl-CoA; (2R)-Ethylmalonyl-CoA; D-Ribulose 1-phosphate

Modules complete in this genome
* Glycine cleavage system (M00621)

Related pathways
* Glycolysis / Gluconeogenesis; Citrate cycle (TCA cycle); Pentose phosphate pathway; Ascorbate and aldarate metabolism; Fatty acid degradation; Purine metabolism; Alanine, aspartate and glutamate metabolism; Glycine, serine and threonine metabolism; Pyruvate metabolism; Vitamin B6 metabolism; Nitrogen metabolism
